Organism: Prasinoderma coloniale
Source: MapMan bin assignment (PLAZA 5.0)

Dolichol-phosphate biosynthesis (2):
PRCOL_00000897, PRCOL_00003720

DPMS dolichol-phosphate-mannose synthase complex (1):
PRCOL_00004250

Dolichol-phosphate-glucose synthase (1):
PRCOL_00006983

Oligosaccharide precursor assembly (10):
PRCOL_00001376, PRCOL_00001728, PRCOL_00002185, PRCOL_00002569, PRCOL_00003622, PRCOL_00003734, PRCOL_00005636, PRCOL_00006028, PRCOL_00006487, PRCOL_00006546

Oligosaccharyl transferase (OST) complex (1):
PRCOL_00001229

Complex maturation (1):
PRCOL_00001591

MapMan bin: Protein modification > glycosylation > N-linked glycosylation
Identifier: 18.1.1
Parent bin: Protein modification > glycosylation
Child terms with annotated genes: Protein modification > glycosylation > N-linked glycosylation > dolichol-phosphate biosynthesis (2); Protein modification > glycosylation > N-linked glycosylation > DPMS dolichol-phosphate-mannose synthase complex (1); Protein modification > glycosylation > N-linked glycosylation > dolichol-phosphate-glucose synthase (ALG5) (1); Protein modification > glycosylation > N-linked glycosylation > dolichol-phosphate-linked oligosaccharide precursor assembly (10); Protein modification > glycosylation > N-linked glycosylation > oligosaccharyl transferase (OST) complex (1); Protein modification > glycosylation > N-linked glycosylation > complex N-glycan maturation (1)
